L-histidine degradation into L-glutamate in Martelella mediterranea DSM 17316

Class: Amino-acid degradation. Proteins placed by automatic annotation (unreviewed entries).

Sub-pathway: N-formimidoyl-L-glutamate from L-histidine
Step 1 of 3: histidine ammonia-lyase (EC 4.3.1.3). Genes: hutH_1 (Mame_01255, A0A1U9YYU8)
  L-histidine = trans-urocanate + NH4(+) [RHEA:21232]
Step 2 of 3: urocanate hydratase (EC 4.2.1.49). Genes: hutU (Mame_01253, A0A1U9YYV2)
  4-imidazolone-5-propanoate = trans-urocanate + H2O [RHEA:13101]
Step 3 of 3: imidazolonepropionase (EC 3.5.2.7). Genes: hutI (Mame_01256, A0A1U9YYV8)
  4-imidazolone-5-propanoate + H2O = N-formimidoyl-L-glutamate [RHEA:23660]
